# AP1S1
Organism: Homo sapiens
Evidence: text mining, prediction, high-throughput screens or automatic expansion of pathway diagrams; not curated as such by hand
Identifier: P61966
Protein name: AP-1 complex subunit sigma-1A

Text-mined or predicted regulation:
1. EGR1 (Early growth response protein 1) regulates transcription of AP1S1 [PAZAR, DoRothEA confidence D; PMID 20690147]
2. Transcription factors without a cited paper, each regulates transcription of AP1S1: CTCF, FOXP1, MITF, STAT1, TFAP2C [PAZAR, DoRothEA confidence D]; E2F6, MAX [ENCODE-proximal]; ETS1 [ARACNe-GTEx, PAZAR, DoRothEA confidence D]